Streptomyces mirabilis NBC 01714

Carbohydrate-active enzymes of this genome, by CAZy family (locus or protein name [GenBank protein]).
Taxonomy ID: 68239
Lineage: cellular organisms; Bacteria; Bacillati; Actinomycetota; Actinomycetes; Kitasatosporales; Streptomycetaceae; Streptomyces
Glycoside Hydrolases (GH) in 14 proteins; Carbohydrate-Binding Modules (CBM) in 11 proteins

GH2 (3): OIE87_05730 [WSM20107.1]; OIE87_39890 [WSM26199.1]; OIE87_44785 [WSM27029.1]
GH39 (1): OIE87_16120 [WSM21943.1]
GH39+CBM13 (3): OIE87_03795 [WSM19800.1]; OIE87_06055 [WSM20164.1]; OIE87_06010 [WSM20156.1]
GH39+CBM35+CBM35+CBM35 (2): OIE87_03825 [WSM19806.1]; OIE87_11995 [WSM21189.1]
GH39+CBMnc (1): OIE87_07305 [WSM20364.1]
GH43+CBM91 (1): OIE87_06125 [WSM20176.1]
GH105 (1): OIE87_43650 [WSM26824.1]
GH127 (1): OIE87_07285 [WSM20361.1]
GH195+CBM32 (1): OIE87_52265 [WSM28318.1]
CBM63 (2): OIE87_10425 [WSM29094.1]; OIE87_06285 [WSM20207.1]
CBM108 (1): OIE87_36885 [WSM25650.1]